Fatty acid biosynthesis in Aeoliella mucimassa

Class: Lipid metabolism. Proteins placed by automatic annotation (unreviewed entries).

Member: beta-ketoacyl-[acyl-carrier-protein] synthase III (EC 2.3.1.180). Genes: fabH_1 (Pan181_16710, A0A518AL66)
  malonyl-[ACP] + acetyl-CoA + H(+) = 3-oxobutanoyl-[ACP] + CO2 + CoA [RHEA:12080]
Member: 3-oxoacyl-[acyl-carrier-protein] reductase (EC 1.1.1.100). Genes: fabG_4 (Pan181_08440, A0A518AIV6)
  a (3R)-hydroxyacyl-[ACP] + NADP(+) = a 3-oxoacyl-[ACP] + NADPH + H(+) [RHEA:17397]
Member: beta-ketoacyl-[acyl-carrier-protein] synthase I (EC 2.3.1.41); beta-ketoacyl-[acyl-carrier-protein] synthase II (EC 2.3.1.179). Genes: fabF_1 (Pan181_00680, A0A518AGN8), fabF_4 (Pan181_08420, A0A518AIU3)
  a fatty acyl-[ACP] + malonyl-[ACP] + H(+) = a 3-oxoacyl-[ACP] + holo-[ACP] + CO2 [RHEA:22836]
  (9Z)-hexadecenoyl-[ACP] + malonyl-[ACP] + H(+) = 3-oxo-(11Z)-octadecenoyl-[ACP] + holo-[ACP] + CO2 [RHEA:55040]
Other members. Genes: acpP_2 (Pan181_05210, A0A518AHY6), acpP_3 (Pan181_08430, A0A518AIY2), accB (Pan181_25490, A0A518ANP7)
